Glycerol degradation via glycerol kinase pathway in Thermus oshimai JL-2

Class: Polyol metabolism. Proteins placed by automatic annotation (unreviewed entries).

Sub-pathway: sn-glycerol 3-phosphate from glycerol
Step 1 of 1: glycerol kinase (EC 2.7.1.30). Genes: glpK (Theos_0837, K7R4P6)
  glycerol + ATP = sn-glycerol 3-phosphate + ADP + H(+) [RHEA:21644]
